A KEGG organism pathway
Organism: Lacticaseibacillus zeae (Prokaryotes > Bacteria > Bacilli > Lacticaseibacillus)
Genes are placed on KEGG's reference pathway by orthology. The organism may not use every step.

[Reactions]
  1-Acyl-sn-glycerol 3-phosphate => Phosphatidate. Phosphatidate + CoA <=> 1-Acyl-sn-glycerol 3-phosphate + Acyl-CoA (R02241, EC 2.3.1.51). Catalysed by 1-acyl-sn-glycerol-3-phosphate acyltransferase: KG087_07555.
  Glycerol => sn-Glycerol 3-phosphate. ATP + Glycerol <=> ADP + sn-Glycerol 3-phosphate (R00847, EC 2.7.1.30). Catalysed by glycerol kinase: glpK (KG087_03050).
  Acyl phosphate + sn-Glycerol 3-phosphate => 1-Acyl-sn-glycerol 3-phosphate. Acyl phosphate + sn-Glycerol 3-phosphate <=> 1-Acyl-sn-glycerol 3-phosphate + Orthophosphate (R12241, EC 2.3.1.275). Catalysed by acyl phosphate:glycerol-3-phosphate acyltransferase: KG087_06785.
  1,2-Diacyl-sn-glycerol => Phosphatidate. ATP + 1,2-Diacyl-sn-glycerol <=> ADP + Phosphatidate (R02240, EC 2.7.1.107). Catalysed by diacylglycerol kinase (ATP): KG087_05105.
  Diglucosyldiacylglycerol => Glycerophosphoglycoglycerolipid. Phosphatidylglycerol + Diglucosyldiacylglycerol <=> 1,2-Diacyl-sn-glycerol + Glycerophosphoglycoglycerolipid (R05081, EC 2.7.8.20). Catalysed by lipoteichoic acid synthase: KG087_04070, KG087_05450.
  Digalactosyl-diacylglycerol => 1,2-Diacyl-3-beta-D-galactosyl-sn-glycerol. Digalactosyl-diacylglycerol + H2O <=> 1,2-Diacyl-3-beta-D-galactosyl-sn-glycerol + D-Galactose (R04470, EC 3.2.1.22). Catalysed by alpha-galactosidase: KG087_04875, KG087_09695.
  1,2-Diacyl-sn-glycerol => 1,2-Diacyl-3-alpha-D-glucosyl-sn-glycerol. UDP-glucose + 1,2-Diacyl-sn-glycerol <=> UDP + 1,2-Diacyl-3-alpha-D-glucosyl-sn-glycerol (R10850, EC 2.4.1.337). Catalysed by 1,2-diacylglycerol 3-alpha-glucosyltransferase: KG087_04045.
  alpha-Kojibiosyldiacylglycerol => Glycerophosphoglycoglycerolipid. Phosphatidylglycerol + alpha-Kojibiosyldiacylglycerol <=> 1,2-Diacyl-sn-glycerol + Glycerophosphoglycoglycerolipid (R10849, EC 2.7.8.20). Catalysed by lipoteichoic acid synthase: KG087_04070, KG087_05450.
  Glycerol <=> Glycerone. Glycerol + NAD+ <=> Glycerone + NADH + H+ (R01034, EC 1.1.1.6). Catalysed by glycerol dehydrogenase: KG087_13510.
  Glycerone => Glycerone phosphate. Phosphoenolpyruvate + Glycerone <=> Pyruvate + Glycerone phosphate (R01012, EC 2.7.1.121). Catalysed by phosphoenolpyruvate---glycerone phosphotransferase subunit DhaK: dhaK (KG087_02105); phosphoenolpyruvate---glycerone phosphotransferase subunit DhaL: dhaL (KG087_02100); phosphoenolpyruvate---glycerone phosphotransferase subunit DhaM: dhaM (KG087_02095).
  Acyl-[acyl-carrier protein] => Acyl phosphate. Acyl-[acyl-carrier protein] + Orthophosphate <=> Acyl phosphate + Acyl-carrier protein (R12240, EC 2.3.1.274). Catalysed by phosphate acyltransferase: plsX (KG087_07685).

Name of this pathway: Glycerolipid metabolism - Lacticaseibacillus zeae
KEGG pathway lze00561
Class: Metabolism > Lipid metabolism
